Organism: Mus musculus (translated from human by orthology)

Regulation collected from pathway and interaction resources:
- E2f4 (Transcription factor E2F4) regulates transcription of [this gene product] [HTRIdb; PMID 17531812]
- Binding partners, no direction known: Cks1b [HINT, HuRI, IntAct; PMID 33961781, 32296183]; Enox1 [HuRI, IntAct; PMID 25416956, 32296183]; Mindy3 [HINT, HuRI, IntAct; PMID 33961781, 32296183]; Rnf40 [HPRD, SPIKE; PMID 16189514]; Spry2 [HPRD, SPIKE; PMID 16189514]

Target: Trim43b
Identifier: P86448
Protein name: Tripartite motif-containing protein 43B